A6IJ49
Organism: Rattus norvegicus (translated from human by orthology)
Evidence: text mining, prediction, high-throughput screens or automatic expansion of pathway diagrams; not curated as such by hand
Identifier: A6IJ49

Text-mined or predicted regulation:
1. Transcription factors without a cited paper, each regulates transcription of A6IJ49: A0A8I5ZMQ8, Egr1 [PAZAR, DoRothEA confidence D]